Phosphatidylethanolamine biosynthesis in Bacillus gaemokensis

Class: Phospholipid metabolism. Proteins placed by automatic annotation (unreviewed entries).

Sub-pathway: phosphatidylethanolamine from CDP-diacylglycerol
Step 2 of 2: phosphatidylserine decarboxylase (EC 4.1.1.65). Genes: psd (BAGA_03240, A0A073KV50)
  a 1,2-diacyl-sn-glycero-3-phospho-L-serine + H(+) = a 1,2-diacyl-sn-glycero-3-phosphoethanolamine + CO2 [RHEA:20828]
